Corynebacterium-Pseudopelargi (paromita98/RECONSTRUCTION-OF-GENOME-SCALE-METABOLIC-MODEL): tetrahydrofolate biosynthesis II
Organism: Corynebacterium pseudopelargi
4 reactions.

1. 10-Formyltetrahydrofolate:L-glutamate ligase (ADP-forming), EC 6.3.2.12
   ATP + L-Glutamate + 10-Formyltetrahydrofolate → Phosphate + H+ + ADP + 10-Formyl-THF-L-glutamate  (cytosol)
   MetaNetX MNXR107108

2. 2-amino-4-hydroxy-6-hydroxymethyl-7,8-dihydropteridine:4-aminobenzoate 2-amino-4-hydroxydihydropteridine-6-methenyltransferase, EC 2.5.1.15
   ABEE + 6-hydroxymethyl dihydropterin → H2O + Dihydropteroate  (cytosol)
   MetaNetX MNXR107926

3. 7,8-dihydropteroate:L-glutamate ligase (ADP-forming), EC 6.3.2.12
   ATP + L-Glutamate + Dihydropteroate → Phosphate + H+ + ADP + Dihydrofolate  (cytosol)
   MetaNetX MNXR97403

4. 2-amino-4-hydroxy-6-hydroxymethyl-7,8-dihydropteridine-diphosphate:4-aminobenzoate 2-amino-4-hydroxydihydropteridine-6-methenyltransferase, EC 2.5.1.15
   ABEE + 2-Amino-4-hydroxy-6-hydroxymethyl-7-8-dihydropteridinediphosphate → PPi + H+ + Dihydropteroate  (cytosol)
   MetaNetX MNXR97439